RNA polymerase in Mycetohabitans rhizoxinica HKI 454

Genome GCF_000198775.1 (Betaproteobacteria); 6 of 16 orthologous groups present.

- RpoA, DNA-directed RNA polymerase, alpha subunit/40 kD subunit (COG0202): RBRH_RS04525 (WP_013434811.1, 325 aa)
- RpoC, DNA-directed RNA polymerase, beta' subunit/160 kD subunit (COG0086): RBRH_RS04350 (WP_013434773.1, 1416 aa)
- RpoD, DNA-directed RNA polymerase, sigma subunit (sigma70/sigma32) (COG0568): RBRH_RS04195 (WP_041753247.1, 681 aa), RBRH_RS11140 (WP_041754512.1, 308 aa)
- RpoE, DNA-directed RNA polymerase specialized sigma subunit, sigma24 family (COG1595): RBRH_RS03340 (WP_041753171.1, 199 aa), RBRH_RS09155 (WP_041753731.1, 187 aa)
- RpoN, DNA-directed RNA polymerase specialized sigma subunit, sigma54 homolog (COG1508): RBRH_RS05385 (WP_013434999.1, 492 aa), RBRH_RS11015 (WP_013436351.1, 504 aa)
- RpoZ, DNA-directed RNA polymerase, subunit K/omega (COG1758): RBRH_RS02755 (WP_013434417.1, 67 aa)
Not found in this genome: RpoB (COG0085), RpoE (COG3343), RpoEps (COG5503), RpoF (COG1460), FliA (COG1191), RPB5 (COG2012), RPB7 (COG1095), RPB9 (COG1594), RPB11 (COG1761), RPC10 (COG1996)
